IMP biosynthesis via salvage pathway in Rhodovulum kholense

Class: Purine metabolism. Proteins placed by automatic annotation (unreviewed entries).

Sub-pathway: IMP from hypoxanthine
Step 1 of 1: hypoxanthine phosphoribosyltransferase (EC 2.4.2.8). Genes: C8N38_101140 (A0A8E2VMI4)
  GMP + diphosphate = guanine + 5-phospho-alpha-D-ribose 1-diphosphate [RHEA:25424]
  IMP + diphosphate = hypoxanthine + 5-phospho-alpha-D-ribose 1-diphosphate [RHEA:17973]
